L-arginine degradation via ADI pathway in Amygdalobacter nucleatus

Class: Amino-acid degradation. Proteins placed by automatic annotation (unreviewed entries).

Sub-pathway: carbamoyl phosphate from L-arginine
Step 1 of 2: arginine deiminase (EC 3.5.3.6). Genes: arcA (HMPREF1872_00301, A0A133YHE2)
  L-arginine + H2O = L-citrulline + NH4(+) [RHEA:19597]
